A KEGG organism pathway
Organism: Vagococcus luciliae (Prokaryotes > Bacteria > Bacilli > Vagococcus)
Derived from the reference map by orthology, which does not show that the pathway is active here.

## Reactions
- L-Leucine <=> 4-Methyl-2-oxopentanoate. L-Leucine + 2-Oxoglutarate <=> 4-Methyl-2-oxopentanoate + L-Glutamate (R01090, EC 2.6.1.42). Catalysed by branched-chain amino acid aminotransferase: ilvE (G314FT_01480).
- Enzyme N6-(dihydrolipoyl)lysine => Enzyme N6-(lipoyl)lysine. Enzyme N6-(dihydrolipoyl)lysine + NAD+ <=> Enzyme N6-(lipoyl)lysine + NADH + H+ (R07618, EC 1.8.1.4). Catalysed by dihydrolipoyl dehydrogenase: pdhD_1 (G314FT_10000), pdhD_2 (G314FT_18830).
- Acetyl-CoA <=> Acetoacetyl-CoA. 2 Acetyl-CoA <=> CoA + Acetoacetyl-CoA (R00238, EC 2.3.1.9). Catalysed by acetyl-CoA C-acetyltransferase: thlA (G314FT_09890).
- Acetyl-CoA + Acetoacetyl-CoA => (S)-3-Hydroxy-3-methylglutaryl-CoA. (S)-3-Hydroxy-3-methylglutaryl-CoA + CoA <=> Acetyl-CoA + H2O + Acetoacetyl-CoA (R01978, EC 2.3.3.10). Catalysed by hydroxymethylglutaryl-CoA synthase: mvaS (G314FT_11490).
- (S)-Methylmalonate semialdehyde => Methylmalonate. (S)-Methylmalonate semialdehyde + NAD+ + H2O <=> Methylmalonate + NADH + H+ (R03869, EC 1.2.1.3). Catalysed by aldehyde dehydrogenase (NAD+): aldA (G314FT_12510).
- L-Valine <=> 3-Methyl-2-oxobutanoic acid. L-Valine + 2-Oxoglutarate <=> 3-Methyl-2-oxobutanoic acid + L-Glutamate (R01214, EC 2.6.1.42). Catalysed by branched-chain amino acid aminotransferase: ilvE.
- 2-Methyl-3-oxopropanoate => Propanoyl-CoA. 2-Methyl-3-oxopropanoate + CoA + NAD+ <=> Propanoyl-CoA + CO2 + NADH + H+ (R00922, EC 1.2.1.27). Catalysed by malonate-semialdehyde dehydrogenase (acetylating) / methylmalonate-semialdehyde dehydrogenase: iolA (G314FT_07020).
- L-Isoleucine <=> (S)-3-Methyl-2-oxopentanoic acid. L-Isoleucine + 2-Oxoglutarate <=> (S)-3-Methyl-2-oxopentanoic acid + L-Glutamate (R02199, EC 2.6.1.42). Catalysed by branched-chain amino acid aminotransferase: ilvE.

This pathway is Valine, leucine and isoleucine degradation - Vagococcus luciliae.
KEGG pathway vlc00280
Class: Metabolism > Amino acid metabolism
